Gluconeogenesis in Actinomadura craniellae

Class: Carbohydrate biosynthesis. Proteins placed by automatic annotation (unreviewed entries).

Member: phosphoenolpyruvate carboxykinase (GTP) (EC 4.1.1.32). Genes: pckG (DPM19_05855, A0A365HBX8)
  oxaloacetate + GTP = phosphoenolpyruvate + GDP + CO2 [RHEA:10388]
Member: fructose-bisphosphatase (EC 3.1.3.11). Genes: glpX (DPM19_15615, A0A365H5W0)
  beta-D-fructose 1,6-bisphosphate + H2O = beta-D-fructose 6-phosphate + phosphate [RHEA:11064]
Member: triose-phosphate isomerase (EC 5.3.1.1). Genes: tpiA (DPM19_16435, A0A365H472)
  D-glyceraldehyde 3-phosphate = dihydroxyacetone phosphate [RHEA:18585]
